MapMan bin: RNA processing > RNA modification > N6-threonylcarbamoylation > KEOPS/EKC threonylcarbamoyl-AMP synthase complex > component CGI121
Species: Chlamydomonas reinhardtii
Database: MapMan bin assignment (PLAZA 5.0)
Identifier: 16.5.2.2.3
Parent bin: RNA processing > RNA modification > N6-threonylcarbamoylation > KEOPS/EKC threonylcarbamoyl-AMP synthase complex

Genes assigned to this bin (1):
- CHLRE_01g030950v5 (uncharacterized protein)
